# Protein biosynthesis > mRNA quality control > NMD Nonsense-Mediated Decay > SMG1C protein kinase complex

Organism: Carica papaya
Source: MapMan bin assignment (PLAZA 5.0)

Protein biosynthesis > mRNA quality control > NMD Nonsense-Mediated Decay > SMG1C protein kinase complex > kinase component SMG1 (2):
Cpa.g.c40075 Cpa.g.sc62.82

Protein biosynthesis > mRNA quality control > NMD Nonsense-Mediated Decay > SMG1C protein kinase complex > component SMG8 (1):
Cpa.g.sc1.5

Protein biosynthesis > mRNA quality control > NMD Nonsense-Mediated Decay > SMG1C protein kinase complex > component SMG9 (1):
Cpa.g.sc39.72

Identifier: 17.3.2.2
Parent bin: Protein biosynthesis > mRNA quality control > NMD Nonsense-Mediated Decay
Child terms with annotated genes: Protein biosynthesis > mRNA quality control > NMD Nonsense-Mediated Decay > SMG1C protein kinase complex > kinase component SMG1 (2); Protein biosynthesis > mRNA quality control > NMD Nonsense-Mediated Decay > SMG1C protein kinase complex > component SMG8 (1); Protein biosynthesis > mRNA quality control > NMD Nonsense-Mediated Decay > SMG1C protein kinase complex > component SMG9 (1)
